# Tryptophan metabolism - Duganella zoogloeoides
KEGG pathway dzo00380
Organism: Duganella zoogloeoides (Prokaryotes > Bacteria > Betaproteobacteria > Duganella)
Projected from a reference pathway through KEGG orthologs, so not all of it need apply to this organism.
Class: Metabolism > Amino acid metabolism

Reactions
  L-Tryptophan => L-Formylkynurenine. L-Tryptophan + Oxygen <=> L-Formylkynurenine (R00678, EC 1.13.11.11). Catalysed by tryptophan 2,3-dioxygenase: kynA (SR858_26530).
  L-Formylkynurenine => L-Kynurenine. L-Formylkynurenine + H2O <=> Formate + L-Kynurenine (R01959, EC 3.5.1.9). Catalysed by arylformamidase: kynB (SR858_26520).
  3-Hydroxy-L-kynurenine => 3-Hydroxyanthranilate. 3-Hydroxy-L-kynurenine + H2O <=> 3-Hydroxyanthranilate + L-Alanine (R02668, EC 3.7.1.3). Catalysed by kynureninase: kynU (SR858_26525).
  3-Hydroxyanthranilate => Cinnavalininate. 2 3-Hydroxyanthranilate + 4 Oxygen <=> Cinnavalininate + 2 Superoxide + 2 Hydrogen peroxide + 2 H+ (R02670, EC 1.11.1.21, 1.11.1.6). Catalysed by catalase: SR858_03910, SR858_13830, SR858_14295, SR858_18650; catalase-peroxidase: katG (SR858_18710).
  Indole-3-acetaldehyde => Indole-3-acetate. Indole-3-acetaldehyde + NAD+ + H2O <=> Indole-3-acetate + NADH + H+ (R02678, EC 1.2.1.3). Catalysed by aldehyde dehydrogenase (NAD+): SR858_21480.
  (Indol-3-yl)acetamide => Indole-3-acetate. (Indol-3-yl)acetamide + H2O <=> Indole-3-acetate + Ammonia (R03096, EC 3.5.1.4). Catalysed by amidase: SR858_11590, SR858_17065.
  L-Formylkynurenine => Formylanthranilate. L-Formylkynurenine + H2O <=> Formylanthranilate + L-Alanine (R03936, EC 3.7.1.3). Catalysed by kynureninase: kynU.
  Formylanthranilate => Anthranilate. Formylanthranilate + H2O <=> Formate + Anthranilate (R00988, EC 3.5.1.9). Catalysed by arylformamidase: kynB.
  L-Kynurenine => Anthranilate. L-Kynurenine + H2O <=> Anthranilate + L-Alanine (R00987, EC 3.7.1.3). Catalysed by kynureninase: kynU.
  3-Hydroxykynurenamine => 4,8-Dihydroxyquinoline. 3-Hydroxykynurenamine + Oxygen <=> 4,8-Dihydroxyquinoline + Ammonia + Hydrogen peroxide (R04907, EC 1.4.3.4). Catalysed by monoamine oxidase: SR858_08560.
  2-Oxoadipate => Glutaryl-CoA. 2-Oxoadipate + CoA + NAD+ <=> Glutaryl-CoA + CO2 + NADH + H+ (R01933, EC 1.2.1.-). Catalysed by dihydrolipoyl dehydrogenase: lpdA (SR858_04360), lpdA (SR858_18515), SR858_27010; 2-oxoglutarate dehydrogenase E2 component (dihydrolipoamide succinyltransferase): odhB (SR858_18525).
  Glutaryl-CoA => Crotonoyl-CoA. Glutaryl-CoA + Electron-transferring flavoprotein <=> Crotonoyl-CoA + Reduced electron-transferring flavoprotein + CO2 (R02488, EC 1.3.8.6). Catalysed by glutaryl-CoA dehydrogenase: SR858_01350.
  Acetoacetyl-CoA => Acetyl-CoA. 2 Acetyl-CoA <=> CoA + Acetoacetyl-CoA (R00238, EC 2.3.1.9). Catalysed by acetyl-CoA C-acetyltransferase: SR858_25730, SR858_26775.
  5-Hydroxy-N-formylkynurenine => 5-Hydroxykynurenine. 5-Hydroxy-N-formylkynurenine + H2O <=> 5-Hydroxykynurenine + Formate (R04911, EC 3.5.1.9). Catalysed by arylformamidase: kynB.
  5-Hydroxykynurenamine => 4,6-Dihydroxyquinoline. 5-Hydroxykynurenamine + H2O + Oxygen <=> 4,6-Dihydroxyquinoline + Ammonia + Hydrogen peroxide + H2O (R04908, EC 1.4.3.4). Catalysed by monoamine oxidase: SR858_08560.
  Serotonin => 5-Hydroxyindoleacetaldehyde. Serotonin + H2O + Oxygen <=> 5-Hydroxyindoleacetaldehyde + Ammonia + Hydrogen peroxide (R02908, EC 1.4.3.4). Catalysed by monoamine oxidase: SR858_08560.
  5-Hydroxyindoleacetaldehyde => 5-Hydroxyindoleacetate. 5-Hydroxyindoleacetaldehyde + NAD+ + H2O <=> 5-Hydroxyindoleacetate + H+ + NADH (R04903, EC 1.2.1.3). Catalysed by aldehyde dehydrogenase (NAD+): SR858_21480.
  Tryptamine => Indole-3-acetaldehyde. Tryptamine + H2O + Oxygen <=> Indole-3-acetaldehyde + Ammonia + Hydrogen peroxide (R02173, EC 1.4.3.4). Catalysed by monoamine oxidase: SR858_08560.
